One subsystem of EMBL GEMs Nonlabens ulvanivorans PLR, a genome-scale metabolic model of Nonlabens ulvanivorans PLR: 14 reactions and 7 genes.
The model file names no subsystems; reactions are grouped by the subsystem or pathway that their identifiers have in BiGG, VMH, KEGG or MetaCyc, so a group may be only a fragment of its pathway.

1. 3-methylbutanoic acid transport via diffusion (extracellular to periplasm)
   3-Methylbutanoic acid [extracellular space] <-> 3-Methylbutanoic acid [periplasm]
   Genes: WP_036582826.1 or R1T42_RS05835

2. 4-hydroxybenzaldehyde transport via diffusion (extracellular to periplasm)
   4-Hydroxybenzaldehyde [extracellular space] <-> 4-Hydroxybenzaldehyde [periplasm]
   Genes: WP_036582826.1 or R1T42_RS05835

3. Arsenate transporter (extracellular to periplasm)
   Arsenate [extracellular space] <-> Arsenate [periplasm]
   Genes: WP_036582826.1 or R1T42_RS05835

4. Catechol transport via diffusion  extracellular to periplasm
   Catechol [extracellular space] <-> Catechol [periplasm]

5. Guanine transport via diffusion (extracellular to periplasm)
   Guanine [extracellular space] <-> Guanine [periplasm]
   Genes: WP_036582826.1 or R1T42_RS05835

6. Bicarbonate transport via diffusion (extracellular to periplasm)
   Bicarbonate [extracellular space] <-> Bicarbonate [periplasm]

7. Isobutyrate transport via diffusion (extracellular to periplasm)
   Isobutyrate [extracellular space] <-> Isobutyrate [periplasm]
   Genes: WP_036582826.1 or R1T42_RS05835

8. KDO(2)-lipid IV A transport via vector (periplasm to extracellular)
   KDO(2)-lipid IV(A) [periplasm] -> KDO(2)-lipid IV(A) [extracellular space]

9. Salmochelin S4 Fe III transport via ton system extracellular
   H+ [periplasm] + Salmochelin-S4-Fe-III [extracellular space] -> H+ [cytosol] + Salmochelin-S4-Fe-III [periplasm]

10. Toluene  outer membrane porin transport
   Toluene [extracellular space] <-> Toluene [periplasm]
   Genes: WP_036582826.1 or WP_036583739.1 or R1T42_RS05835

11. Novobiocin transport via diffusion (extracellular to periplasm)
   Novobiocin [extracellular space] <-> Novobiocin [periplasm]
   Genes: none (spontaneous)

12. Novobiocin transport via TolC system
   H+ [periplasm] + Novobiocin [periplasm] -> H+ [cytosol] + Novobiocin [extracellular space]
   Genes: (WP_036583832.1 and WP_036584332.1 and WP_081866593.1) or (WP_036584329.1 and WP_036584332.1 and WP_081866593.1)

13. Rifampin transport via diffusion (extracellular to periplasm)
   Rifampin [extracellular space] <-> Rifampin [periplasm]
   Genes: none (spontaneous)

14. Rifampin transport via TolC system
   H+ [periplasm] + Rifampin [periplasm] -> H+ [cytosol] + Rifampin [extracellular space]
   Genes: (WP_036583832.1 and WP_036584332.1 and WP_081866593.1) or (WP_036584329.1 and WP_036584332.1 and WP_081866593.1)

Subsystem: Transport, Outer Membrane